Pathway: Pathways of neurodegeneration - multiple diseases - Sorex fumeus (smoky shrew) (part 1 of 2)
KEGG pathway sfum05022
Organism: Sorex fumeus (smoky shrew) (Eukaryotes > Animals > Mammals > Eulipotyphla)
Genes are placed on KEGG's reference pathway by orthology. The organism may not use every step.
Class: Human Diseases > Neurodegenerative disease

## Interactions and regulation (reference wiring, genes placed by orthology)
  Protein binds RPS27A group (RPS27A, UBB, UBC, 130022959 [RP-S27Ae]).
  PRNP inhibits the complex of PSMA6 group (PSMA6, PSMA2, PSMA4, PSMA7, PSMA8, PSMA5, PSMA1, PSMA3, PSMB6, PSMB7, PSMB3, PSMB2, PSMB5, PSMB1, PSMB4, 130026036 [PSMB7], 130030385 [PSMB1]) + PSMC2 group (PSMC2, PSMC1, PSMC4, PSMC6, PSMC3, PSMC5, PSMD2, PSMD1, PSMD3, PSMD9, PSMD12, PSMD11, PSMD6, PSMD7, PSMD13, PSMD4, PSMD14, PSMD8, ADRM1, SEM1, 130040097 [PSMC6], 130034734 [PSMD4], 130041300 [PSMD8]).
  SOD1 inhibits the complex of PSMA6 group + PSMC2 group.
  SNCA inhibits the complex of PSMA6 group + PSMC2 group.
  Amyloid beta protein 40/Amyloid beta protein 42 inhibits the complex of PSMA6 group + PSMC2 group.
  HTT inhibits the complex of PSMA6 group + PSMC2 group.
  Amyloid beta protein 40/Amyloid beta protein 42 activates CHRM1/CHRM3/CHRM5 and GRIN1 group (GRIN1, GRIN2A, GRIN2B, GRIN2C, GRIN2D).
  Amyloid beta protein 40/Amyloid beta protein 42 indirectly activates GRM5.
  CHRM1/CHRM3/CHRM5 activates 130027969 [GNAQ].
  130027969 [GNAQ] activates PLCB1 group (PLCB1, PLCB4, PLCB3, PLCB2, PLCG1).
  PLCB1 group activates Diacylglycerol and D-myo-Inositol 1,4,5-trisphosphate.
  Diacylglycerol activates PRKCA/PRKCB/PRKCG.
  PRKCA/PRKCB/PRKCG inhibits TRPC3.
  D-myo-Inositol 1,4,5-trisphosphate activates ITPR1/ITPR2/ITPR3.
  GRM5 activates 130027969 [GNAQ].
  Acetylcholine activates CHRM1/CHRM3/CHRM5.
  SPTBN2 inhibits GRM1 by phosphorylation.
  GRM1 activates 130027969 [GNAQ].
  UBE2L3/UBE2L6 binds RPS27A group.
  PRNP indirectly activates GRIN1 group.
  PSEN1/PSEN2 activates ITPR1/ITPR2/ITPR3 and RYR1/RYR2/RYR3.
  VAPB inhibits ATF6.
  ATF6 induces expression of DDIT3, HSPA5/130042732 [HSPA5] and XBP1.
  UBA1/UBA7 binds RPS27A group.
  L-Glutamate activates GRM5, GRIN1 group and GRIA1 group (GRIA1, GRIA2, GRIA3, GRIA4).
  PDYN activates GRIN1 group.
  HTT has lost its interaction with DLG4.
  DLG4 activates GRIN1 group.
  PRKN activates PLCB1 group.
  HTT activates ITPR1/ITPR2/ITPR3.
  ATXN2/ATXN2L/ATXN3 activates ITPR1/ITPR2/ITPR3.
  Calcium cation activates CALM2 group (CALM2, CALML4, CALM1, CALM3, 130020648 [CALM], 130024040 [CALM], 130024076 [CALM]).
  CALM2 group activates PPP3CB group (PPP3CB, PPP3CA, PPP3CC, PPP3R2, PPP3R1, 130029548 [PPP3C]).
  PPP3CB group activates BAD by dephosphorylation.
  BAD indirectly activates 130019663 [CYC]/130044684 [CYC].
  130019663 [CYC]/130044684 [CYC] activates CASP9.
  CASP9 activates CASP3.
  SOD1 inhibits HSPA5/130042732 [HSPA5].
  HSPA5/130042732 [HSPA5] inhibits ATF6, ERN1 and EIF2AK3.
  ERN1 activates XBP1 and TRAF2.
  TRAF2 activates MAP3K5 and 130024316 [CASP12].
  MAP3K5 activates MAP2K7.
  MAP2K7 activates MAPK10 group (MAPK10, MAPK9, TMPRSS12, MAPK8) by phosphorylation.
  XBP1 induces expression of DDIT3.
  EIF2AK3 activates EIF2S1.
  EIF2S1 activates ATF4.
  ATF4 induces expression of DDIT3.
  SNCA inhibits HSPA5/130042732 [HSPA5].
  Amyloid beta protein 40/Amyloid beta protein 42 activates CACNA1B group (CACNA1B, CACNA1C, CACNA1D, CACNA1F, CACNA1S) and 130032841 [CHRNA7].
  PRNP inhibits CACNA1B group.
  HTT inhibits STX1A.
  STX1A inhibits CACNA1B group.
  PRNP inhibits HSPA5/130042732 [HSPA5].
  HTT activates MAP3K10.
  MAP3K10 activates MAP2K7 by phosphorylation.
  Rotenone inhibits NDUFV1 group (NDUFV1, NDUFV2, NDUFV3, NDUFA2, NDUFA5, NDUFA6, NDUFA7, NDUFA8, NDUFA9, NDUFA10, NDUFAB1, NDUFA11, NDUFA12, NDUFA13, NDUFB2, NDUFB3, NDUFB4, NDUFB5, NDUFB6, NDUFB7, NDUFB8, NDUFB9, NDUFB10, NDUFB11, NDUFS1, NDUFS2, NDUFS3, NDUFS4, NDUFS5, NDUFS6, NDUFS7, NDUFS8, NDUFC1, NDUFC2, 130043138 [NDUFA4], 130016233 [NDUFA5], 130022027 [NDUFA7], 130044813 [NDUFB5], 130045450 [NDUFB11], 130021282 [NDUFC1]).
  1-Methyl-4-phenylpyridinium inhibits NDUFV1 group.
  PINK1 inhibits NDUFV1 group.
  SNCA inhibits NDUFV1 group.
  FADD activates CASP8.
  CASP8 activates BID.
  BID activates BAX and BAK1.
  LRRK2 indirectly activates 130019663 [CYC]/130044684 [CYC].
  HTT has lost its interaction with the complex of HIP1 + IFT57 + CASP8.
  The complex of HIP1 + IFT57 + CASP8 activates CASP3.
  130024316 [CASP12] activates CASP3.
  Maneb inhibits 130043765 [UQCRFS1] group (130043765 [UQCRFS1], 130037392 [QCR1], 130045958 [QCR2], 130039380 [QCR6], 130046004 [QCR6], 130032734 [QCR8], 130025750 [QCR9], 130022085 [QCR10]).
  SOD1 inhibits VDAC1 and TOMM40/TOMM40L.
  SOD1 indirectly activates Superoxide/Hydrogen peroxide.
  Amyloid beta protein 40/Amyloid beta protein 42 inhibits 130036888 [COX5A] group (130036888 [COX5A], 130034258 [COX5B], 130044007 [COX6B], 130033309 [COX6C], 130032641 [COX7B], 130039818 [COX8]).
  HTT inhibits SDHA group (SDHA, SDHB, SDHC, SDHD) and 130043765 [UQCRFS1] group.
  BCL2 inhibits VDAC1.
  HTRA2 inhibits 130019663 [CYC]/130044684 [CYC].
  APAF1 activates CASP9.
  PINK1 has lost its interaction with PRKN.
  PRKN has lost its interaction with MFN1/MFN2.
  Amyloid beta protein 40/Amyloid beta protein 42 activates PPID.
  Amyloid beta protein 40/Amyloid beta protein 42 inhibits HSD17B10.
  HSD17B10 activates VDAC1 group (VDAC1, SLC25A6, SLC25A4, SLC25A5, SLC25A31, PPIF, VDAC2, VDAC3, 130043510 [VDAC3]).
  VDAC1 group indirectly activates 130019663 [CYC]/130044684 [CYC].
  PPID activates VDAC1 group.
  PARK7 has lost its interaction with 130017139 [BCL2L1]/130030294 [BCL2L1].
  130017139 [BCL2L1]/130030294 [BCL2L1] has lost its interaction with BAX.
  BAX indirectly activates 130019663 [CYC]/130044684 [CYC].
  PRKN has lost its interaction with BAX.
  TNF activates TNFRSF1A.
  TNFRSF1A activates DAXX.
  DAXX activates MAP3K5.
  MAP3K5 activates MAP2K3 and MAP2K6 by phosphorylation.
  MAP2K3 activates MAPK12 group (MAPK12, MAPK11, MAPK14, MAPK13) by phosphorylation.
  MAP2K6 activates MAPK12 group by phosphorylation.
  OPTN has lost its interaction with MAP1LC3A/MAP1LC3B.
  NEFL inhibits KIF5C group (KIF5C, KIF5A, KIF5B, KLC1, KLC4, KLC2, KLC3).
  The complex of TBK1 + TANK activates SMCR8 by phosphorylation.
  The complex of TBK1 + TANK has lost its interaction with SQSTM1.
  SQSTM1 has lost its interaction with MAP1LC3A/MAP1LC3B.
  RAB1A has lost its interaction with C9orf72.
  C9orf72 has lost its interaction with the complex of ULK1/ULK2 + ATG13 + ATG101.
  The complex of ULK1/ULK2 + ATG13 + ATG101 activates the complex of BECN2/BECN1 + PIK3R4 by phosphorylation.
  AMBRA1 activates BECN2/BECN1 by phosphorylation.
  HTT inhibits BECN2/BECN1.
  ATXN3 has lost its interaction with BECN2/BECN1.
  ALS2 has lost its interaction with RAB5A.
  ALS2 binds RAC1/130029695 [RAC1].
  PSEN1 activates GSK3B.
  GSK3B inhibits KIF5C group by phosphorylation.
  NEFM inhibits KIF5C group.
  NEFH inhibits KIF5C group.
  MTOR inhibits ULK1/ULK2.
  ATG101 activates RB1CC1 by phosphorylation.
  The complex of BECN2/BECN1 + PIK3R4 + NRBF2 + PIK3C3 + ATG14 activates 1-Phosphatidyl-1D-myo-inositol 3-phosphate.
  1-Phosphatidyl-1D-myo-inositol 3-phosphate activates WIPI1/WIPI2 and ZFYVE1.
  ATG2B/ATG2A binds WIPI1/WIPI2.
  Calcium cation activates PPP3CB group and CAPN1/CAPN2.
  CAPN1/CAPN2 activates CDK5R1.
  PPP3CB group activates GSK3B.
  GSK3B activates MAPT by phosphorylation.
  MAPT inhibits TUBAL3/130020987 [TUBA]/130029682 [TUBA] and TUBB1 group (TUBB1, TUBB2A, TUBB4A, TUBB, TUBB4B, TUBB3, TUBB6, 130017673 [TUBB], 130017731 [TUBB]).
  CALM2 group activates CAMK2B group (CAMK2B, CAMK2G, CAMK2D, CAMK2A).
  CAMK2B group activates MAPT by phosphorylation.
  CDK5R1 activates MAPT by phosphorylation.
  PRNP activates GSK3B and CSNK2A1 group (CSNK2A1, CSNK2A2, CSNK2B, 130017031 [CSNK2A], 130030156 [CSNK2A], 130038334 [CSNK2A], 130038339 [CSNK2A], 130038341 [CSNK2A], 130038342 [CSNK2A], 130038343 [CSNK2A], 130038344 [CSNK2A], 130038345 [CSNK2A], 130038346 [CSNK2A], 130038347 [CSNK2A], 130038350 [CSNK2A]).
  CSNK2A1 group inhibits KIF5C group by phosphorylation.
  HTT activates MAPK10 group.
  MAPK10 group inhibits KIF5C group by phosphorylation.
  FZD7 group (FZD7, FZD1, FZD2, FZD3, FZD4, FZD5, FZD8, FZD6, FZD9, FZD10) activates DVL2/DVL3/DVL1.
  DVL2/DVL3/DVL1 inhibits GSK3B.
  GSK3B inhibits CTNNB1 by phosphorylation.
  CDK5 activates MAPT by phosphorylation.
  SOD1 inhibits DNAH14 group (DNAH14, DNAH5, DNAH7, DNAH2, DNAH6, DNAH17, DNAH9, DNAH11, DNAH12, DNAH1, DNAH10, DNAH8, DNAH3, DNAI1, DNAI2, DNAL1, DNAL4).
  Amyloid beta protein 40/Amyloid beta protein 42 activates AGER.
  Amyloid beta protein 40/Amyloid beta protein 42 indirectly activates DKK2/DKK4/DKK1.
  DKK2/DKK4/DKK1 inhibits WNT1 group (WNT1, WNT2, WNT2B, WNT4, WNT5B, WNT5A, WNT6, WNT7B, WNT7A, WNT9A, WNT9B, WNT10A, WNT10B, WNT11, WNT16).
  WNT1 group activates the complex of LRP6/LRP5 + FZD7 group.
  AGER activates HRAS/KRAS/NRAS and NOX1/CYBB/NOX4.
  NOX1/CYBB/NOX4 activates Superoxide.
  Superoxide activates RELA/NFKB1.
  RELA/NFKB1 induces expression of NOS2, PTGS2, TNF, IL6, IL1A/IL1B and CSF1.
  HRAS/KRAS/NRAS activates ARAF/BRAF/RAF1.
  ARAF/BRAF/RAF1 activates MAP2K1/MAP2K2 by phosphorylation.
  MAP2K1/MAP2K2 activates MAPK1/MAPK3 by phosphorylation.
  [Protein]-N(epsilon)-(carboxymethyl)lysine/[Protein]-N(epsilon)-(carboxyethyl)lysine/[Protein]-pyrraline activates AGER.

## Genes
  WNT2 (130027705): wingless-type MMTV integration site family, member 2 [K00182]
  WNT2B (130046225): wingless-type MMTV integration site family, member 2 [K00182]
  SDHA (130042933): (RefSeq) succinate dehydrogenase [ubiquinone] flavoprotein subunit, mitochondrial isoform X1 [K00234; EC 1.3.5.1]
  SDHB (130031713): (RefSeq) succinate dehydrogenase [ubiquinone] iron-sulfur subunit, mitochondrial [K00235; EC 1.3.5.1]
  SDHC (130045079): succinate dehydrogenase (ubiquinone) cytochrome b560 subunit [K00236]
  SDHD (130016808): succinate dehydrogenase (ubiquinone) membrane anchor subunit [K00237]
  WNT4 (130031673): wingless-type MMTV integration site family, member 4 [K00408]
  130043765: cytochrome b-c1 complex subunit Rieske, mitochondrial [K00411; EC 7.1.1.8]
  130037392: ubiquinol-cytochrome c reductase core subunit 1 [K00414]
  130045958: ubiquinol-cytochrome c reductase core subunit 2 [K00415]
  130039380: cytochrome b-c1 complex subunit 6, mitochondrial-like [K00416]
  130046004: cytochrome b-c1 complex subunit 6, mitochondrial-like [K00416]
  130032734: ubiquinol-cytochrome c reductase subunit 8 [K00418]
  130025750: ubiquinol-cytochrome c reductase subunit 9 [K00419]
  130022085: ubiquinol-cytochrome c reductase subunit 10 [K00420]
  GPX8 (130021407): (RefSeq) probable glutathione peroxidase 8 isoform X1 [K00432; EC 1.11.1.9]
  GPX3 (130021533): (RefSeq) glutathione peroxidase 3 [K00432; EC 1.11.1.9]
  GPX7 (130031093): (RefSeq) glutathione peroxidase 7 [K00432; EC 1.11.1.9]
  GPX1 (130037530): (RefSeq) glutathione peroxidase 1 [K00432; EC 1.11.1.9]
  GPX6 (130040167): (RefSeq) glutathione peroxidase 6 [K00432; EC 1.11.1.9]
  GPX2 (130041755): (RefSeq) glutathione peroxidase 2 [K00432; EC 1.11.1.9]
  WNT5B (130027219): wingless-type MMTV integration site family, member 5 [K00444]
  WNT5A (130037543): wingless-type MMTV integration site family, member 5 [K00444]
  WNT6 (130021030): wingless-type MMTV integration site family, member 6 [K00445]
  WNT7B (130016349): wingless-type MMTV integration site family, member 7 [K00572]
  WNT7A (130037677): wingless-type MMTV integration site family, member 7 [K00572]
  PIK3C3 (130045218): (RefSeq) phosphatidylinositol 3-kinase catalytic subunit type 3 [K00914; EC 2.7.1.137]
  WNT9A (130021610): wingless-type MMTV integration site family, member 9 [K01064]
  WNT9B (130035094): wingless-type MMTV integration site family, member 9 [K01064]
  PLCG1 (130030466): (RefSeq) 1-phosphatidylinositol 4,5-bisphosphate phosphodiesterase gamma-1 isoform X1 [K01116; EC 3.1.4.11]
  WNT10A (130021028): wingless-type MMTV integration site family, member 10 [K01357]
  WNT10B (130029219): wingless-type MMTV integration site family, member 10 [K01357]
  CAPN1 (130039851): (RefSeq) calpain-1 catalytic subunit [K01367; EC 3.4.22.52]
  WNT11 (130025248): wingless-type MMTV integration site family, member 11 [K01384]
  WNT16 (130027672): wingless-type MMTV integration site family, member 16 [K01558]
  APAF1 (130023768): apoptotic protease-activating factor [K02084]
  APC2 (130022044): adenomatosis polyposis coli protein [K02085]
  APC (130046137): adenomatosis polyposis coli protein [K02085]
  CDK5 (130042658): (RefSeq) cyclin-dependent kinase 5 [K02090; EC 2.7.11.22]
  CTNNB1 (130037347): catenin beta 1 [K02105]
  ATP5PB (130031813): F-type H+-transporting ATPase subunit b [K02127]
  130017000: F-type H+-transporting ATPase subunit c [K02128]
  ATP5MC3 (130019731): F-type H+-transporting ATPase subunit c [K02128]
  130021147: F-type H+-transporting ATPase subunit c [K02128]
  ATP5MC2 (130029254): F-type H+-transporting ATPase subunit c [K02128]
  ATP5MC1 (130035510): F-type H+-transporting ATPase subunit c [K02128]
  ATP5PF (130018599): F-type H+-transporting ATPase subunit 6 [K02131]
  130038954: F-type H+-transporting ATPase subunit 6 [K02131]
  ATP5F1A (130045219): F-type H+-transporting ATPase subunit alpha [K02132]
  ATP5F1B (130029327): (RefSeq) ATP synthase subunit beta, mitochondrial [K02133; EC 7.1.2.2]
  130045207: ATP synthase subunit beta, mitochondrial-like [K02133; EC 7.1.2.2]
  ATP5F1D (130022079): F-type H+-transporting ATPase subunit delta [K02134]
  ATP5F1C (130024006): F-type H+-transporting ATPase subunit gamma [K02136]
  130042344: F-type H+-transporting ATPase subunit gamma [K02136]
  ATP5PO (130018606): F-type H+-transporting ATPase subunit O [K02137]
  ATP5PD (130045182): F-type H+-transporting ATPase subunit d [K02138]
  AXIN1 (130042912): axin 1 [K02157]
  BAD (130039811): Bcl-2-antagonist of cell death [K02158]
  BAX (130043928): apoptosis regulator BAX [K02159]
  BCL2 (130016316): apoptosis regulator Bcl-2 [K02161]
  DKK2 (130023747): dickkopf 1/2/4 [K02165]
  DKK4 (130026201): dickkopf 1/2/4 [K02165]
  DKK1 (130029722): dickkopf 1/2/4 [K02165]
  130020648: calmodulin-alpha-like [K02183]
  130024040: calmodulin-like protein 3 [K02183]
  130024076: calmodulin-like [K02183]
  CALM2 (130026327): calmodulin-2 [K02183]
  CALML4 (130035875): calmodulin-like protein 4 [K02183]
  CALM1 (130042005): calmodulin-1 [K02183]
  CALM3 (130044366): calmodulin-3 [K02183]
  CASP3 (130023746): (RefSeq) caspase-3 [K02187; EC 3.4.22.56]
  FZD2 (130035757): frizzled 2 [K02235]
  130036888: cytochrome c oxidase subunit 5a [K02264]
  130034258: cytochrome c oxidase subunit 5b [K02265]
  130044007: cytochrome c oxidase subunit 6B1 [K02267]
  130033309: cytochrome c oxidase subunit 6c [K02268]
  130032641: cytochrome c oxidase subunit 7b [K02271]
  130039818: cytochrome c oxidase subunit 8A, mitochondrial [K02273]
  DAXX (130040377): death-associated protein 6 [K02308]
  FZD3 (130023429): frizzled 3 [K02329]
  DVL2 (130024421): segment polarity protein dishevelled [K02353]
  DVL3 (130030159): segment polarity protein dishevelled [K02353]
  DVL1 (130036525): segment polarity protein dishevelled [K02353]
  FZD4 (130036908): frizzled 4 [K02354]
  FADD (130039957): FAS-associated death domain protein [K02373]
  FZD5 (130020919): frizzled 5/8 [K02375]
  FZD8 (130043093): frizzled 5/8 [K02375]
  FZD6 (130019401): frizzled 6 [K02376]
  FZD7 (130021038): frizzled 1/7 [K02432]
  FZD1 (130027530): frizzled 1/7 [K02432]
  NFKB1 (130023569): nuclear factor NF-kappa-B p105 subunit [K02580]
  PRKCA (130035553): (RefSeq) protein kinase C alpha type [K02677; EC 2.7.11.13]
  PSMA1 (130025150): (RefSeq) proteasome subunit alpha type-1 [K02725; EC 3.4.25.1]
  PSMA2 (130020040): (RefSeq) proteasome subunit alpha type-2 [K02726; EC 3.4.25.1]
  PSMA3 (130041547): (RefSeq) proteasome subunit alpha type-3 [K02727; EC 3.4.25.1]
  PSMA4 (130043068): (RefSeq) proteasome subunit alpha type-4 [K02728; EC 3.4.25.1]
  PSMA5 (130046191): (RefSeq) proteasome subunit alpha type-5 isoform X1 [K02729; EC 3.4.25.1]
  PSMA6 (130041474): (RefSeq) proteasome subunit alpha type-6 [K02730; EC 3.4.25.1]
  PSMA7 (130017381): (RefSeq) proteasome subunit alpha type-7 [K02731; EC 3.4.25.1]
  PSMA8 (130045193): (RefSeq) proteasome subunit alpha-type 8 [K02731; EC 3.4.25.1]
  130030385: proteasome subunit beta type-1-like [K02732; EC 3.4.25.1]
  PSMB1 (130033281): (RefSeq) proteasome subunit beta type-1 [K02732; EC 3.4.25.1]
  PSMB2 (130031635): (RefSeq) proteasome subunit beta type-2 [K02734; EC 3.4.25.1]
  PSMB3 (130036069): (RefSeq) proteasome subunit beta type-3 [K02735; EC 3.4.25.1]
  PSMB4 (130027749): (RefSeq) proteasome subunit beta type-4 [K02736; EC 3.4.25.1]
  PSMB5 (130042072): (RefSeq) proteasome subunit beta type-5 [K02737; EC 3.4.25.1]
  PSMB6 (130024408): (RefSeq) proteasome subunit beta type-6 [K02738; EC 3.4.25.1]
  130026036: proteasome subunit beta type-7-like [K02739; EC 3.4.25.1]
  PSMB7 (130045789): (RefSeq) proteasome subunit beta type-7 [K02739; EC 3.4.25.1]
  HRAS (130039909): GTPase HRas isoform X1 [K02833]
  FZD9 (130017558): frizzled 9/10 [K02842]
  FZD10 (130024818): frizzled 9/10 [K02842]
  130022959: ubiquitin-40S ribosomal protein S27a-like [K02977]
  RPS27A (130032486): ubiquitin-ribosomal protein eS31 fusion protein [K02977]
  PSMD2 (130030078): 26S proteasome regulatory subunit N1 [K03028]
  PSMD4 (130019343): 26S proteasome regulatory subunit N10 [K03029]
  130034734: 26S proteasome regulatory subunit N10 [K03029]
  PSMD14 (130019641): 26S proteasome regulatory subunit N11 [K03030]
  130041300: 26S proteasome regulatory subunit N12 [K03031]
  PSMD8 (130043869): 26S proteasome regulatory subunit N12 [K03031]
  PSMD1 (130029750): 26S proteasome regulatory subunit N2 [K03032]
  PSMD3 (130035378): 26S proteasome regulatory subunit N3 [K03033]
  PSMD12 (130035455): 26S proteasome regulatory subunit N5 [K03035]
  PSMD11 (130035566): 26S proteasome regulatory subunit N6 [K03036]
  PSMD6 (130037591): 26S proteasome regulatory subunit N7 [K03037]
  PSMD7 (130043757): 26S proteasome regulatory subunit N8 [K03038]
  PSMD13 (130039781): 26S proteasome regulatory subunit N9 [K03039]
  PSMC2 (130027721): 26S proteasome regulatory subunit T1 [K03061]
  PSMC1 (130042003): 26S proteasome regulatory subunit T2 [K03062]
  PSMC4 (130043399): 26S proteasome regulatory subunit T3 [K03063]
  130040097: 26S proteasome regulatory subunit T4 [K03064]
  PSMC6 (130041483): 26S proteasome regulatory subunit T4 [K03064]
  PSMC3 (130040563): 26S proteasome regulatory subunit T5 [K03065]
  PSMC5 (130035638): 26S proteasome regulatory subunit T6 [K03066]
  LRP6 (130024767): (RefSeq) low-density lipoprotein receptor-related protein 6 isoform X1 [K03068]
  LRP5 (130039991): (RefSeq) low-density lipoprotein receptor-related protein 5 [K03068]
  GSK3B (130018567): (RefSeq) glycogen synthase kinase-3 beta isoform X1 [K03083; EC 2.7.11.26]
  FRAT2 (130029584): frequently rearranged in advanced T-cell lymphomas 2 [K03096]
  130017031: casein kinase II subunit alpha-like [K03097; EC 2.7.11.1]
  CSNK2A1 (130017162): (RefSeq) casein kinase II subunit alpha isoform X1 [K03097; EC 2.7.11.1]
  130030156: casein kinase II subunit alpha isoform X1 [K03097; EC 2.7.11.1]
  130038334: casein kinase II subunit alpha-like [K03097; EC 2.7.11.1]
  130038339: casein kinase II subunit alpha-like [K03097; EC 2.7.11.1]
  130038341: casein kinase II subunit alpha-like [K03097; EC 2.7.11.1]
  130038342: casein kinase II subunit alpha-like [K03097; EC 2.7.11.1]
  130038343: casein kinase II subunit alpha-like [K03097; EC 2.7.11.1]
  130038344: casein kinase II subunit alpha-like [K03097; EC 2.7.11.1]
  130038345: casein kinase II subunit alpha-like [K03097; EC 2.7.11.1]
  130038346: casein kinase II subunit alpha-like [K03097; EC 2.7.11.1]
  130038347: casein kinase II subunit alpha-like [K03097; EC 2.7.11.1]
  130038350: casein kinase II subunit alpha-like [K03097; EC 2.7.11.1]
  CSNK2A2 (130044072): (RefSeq) casein kinase II subunit alpha' [K03097; EC 2.7.11.1]
  CSNK2B (130035541): casein kinase II subunit beta [K03115]
  TNF (130035954): tumor necrosis factor superfamily, member 2 [K03156]
  TNFRSF1A (130016188): tumor necrosis factor receptor superfamily member 1A [K03158]
  TRAF2 (130040883): (RefSeq) TNF receptor-associated factor 2 isoform X1 [K03173; EC 2.3.2.27]
  UBA1 (130016628): (RefSeq) ubiquitin-like modifier-activating enzyme 1 [K03178; EC 6.2.1.45]
  WNT1 (130029220): wingless-type MMTV integration site family, member 1 [K03209]
  EIF2S1 (130041839): (RefSeq) eukaryotic translation initiation factor 2 subunit 1 [K03237]
  CAT (130043619): (RefSeq) catalase [K03781; EC 1.11.1.6]
  CAPN2 (130039425): (RefSeq) calpain-2 catalytic subunit [K03853; EC 3.4.22.53]
  NDUFS1 (130020926): (RefSeq) NADH-ubiquinone oxidoreductase 75 kDa subunit, mitochondrial [K03934; EC 7.1.1.2]
  NDUFS2 (130045071): (RefSeq) NADH dehydrogenase [ubiquinone] iron-sulfur protein 2, mitochondrial [K03935; EC 7.1.1.2]
  NDUFS3 (130039563): (RefSeq) NADH dehydrogenase [ubiquinone] iron-sulfur protein 3, mitochondrial [K03936; EC 7.1.1.2]
  NDUFS4 (130021350): NADH dehydrogenase (ubiquinone) Fe-S protein 4 [K03937]
  NDUFS5 (130031871): NADH dehydrogenase (ubiquinone) Fe-S protein 5 [K03938]
  NDUFS6 (130043017): NADH dehydrogenase (ubiquinone) Fe-S protein 6 [K03939]
  NDUFS7 (130022074): (RefSeq) NADH dehydrogenase [ubiquinone] iron-sulfur protein 7, mitochondrial [K03940; EC 7.1.1.2]
  NDUFS8 (130039835): (RefSeq) NADH dehydrogenase [ubiquinone] iron-sulfur protein 8, mitochondrial isoform X1 [K03941; EC 7.1.1.2]
  NDUFV1 (130039831): (RefSeq) NADH dehydrogenase [ubiquinone] flavoprotein 1, mitochondrial [K03942; EC 7.1.1.2]
  NDUFV2 (130045436): (RefSeq) NADH dehydrogenase [ubiquinone] flavoprotein 2, mitochondrial [K03943; EC 7.1.1.2]
  NDUFV3 (130028732): NADH dehydrogenase (ubiquinone) flavoprotein 3 [K03944]
  NDUFA2 (130032980): NADH dehydrogenase (ubiquinone) 1 alpha subcomplex subunit 2 [K03946]
  130043138: cytochrome c oxidase subunit NDUFA4 [K03948]
  130016233: NADH dehydrogenase (ubiquinone) 1 alpha subcomplex subunit 5 [K03949]
  NDUFA5 (130027416): NADH dehydrogenase (ubiquinone) 1 alpha subcomplex subunit 5 [K03949]
